L-tryptophan biosynthesis in Companilactobacillus allii

Class: Amino-acid biosynthesis. Proteins placed by automatic annotation (unreviewed entries).

Sub-pathway: L-tryptophan from chorismate
Step 2 of 5: anthranilate phosphoribosyltransferase (EC 2.4.2.18). Genes: trpD (BTM29_07120, A0A1P8Q3B8)
  N-(5-phospho-beta-D-ribosyl)anthranilate + diphosphate = 5-phospho-alpha-D-ribose 1-diphosphate + anthranilate [RHEA:11768]
Step 3 of 5: phosphoribosylanthranilate isomerase (EC 5.3.1.24). Genes: trpF (BTM29_07130, A0A1P8Q3D9)
  N-(5-phospho-beta-D-ribosyl)anthranilate = 1-(2-carboxyphenylamino)-1-deoxy-D-ribulose 5-phosphate [RHEA:21540]
Step 4 of 5: indole-3-glycerol-phosphate synthase (EC 4.1.1.48). Genes: trpC (BTM29_07125, A0A1P8Q3C8)
  1-(2-carboxyphenylamino)-1-deoxy-D-ribulose 5-phosphate + H(+) = (1S,2R)-1-C-(indol-3-yl)glycerol 3-phosphate + CO2 + H2O [RHEA:23476]
Step 5 of 5: tryptophan synthase (EC 4.2.1.20). Genes: trpA (BTM29_07140, A0A1P8Q3D2), trpB (BTM29_07135, A0A1P8Q673)
  (1S,2R)-1-C-(indol-3-yl)glycerol 3-phosphate + L-serine = D-glyceraldehyde 3-phosphate + L-tryptophan + H2O [RHEA:10532]
